A KEGG organism pathway
Organism: Trichodesmium erythraeum (Prokaryotes > Bacteria > Cyanobacteriota > Trichodesmium)
Genes are placed on KEGG's reference pathway by orthology. The organism may not use every step.

## Reactions
Plastoquinol + Oxidized plastocyanin => Plastoquinone + Reduced plastocyanin. Plastoquinol + 2 Oxidized plastocyanin + 2 H+ <=> Plastoquinone + 2 Reduced plastocyanin + 4 H+ (R03817, EC 7.1.1.6). Catalysed by cytochrome b6-f complex iron-sulfur subunit: Tery_1799.
Plastoquinone + H2O => Plastoquinol + Oxygen. 2 H2O + 2 Plastoquinone + 4 hn <=> Oxygen + 2 Plastoquinol (R09503, EC 1.10.3.9). Catalysed by photosystem II P680 reaction center D1 protein: Tery_0182, Tery_0183, Tery_4763; photosystem II P680 reaction center D2 protein: Tery_1230.
Reduced plastocyanin + Oxidized ferredoxin => Oxidized plastocyanin + Reduced ferredoxin. Reduced plastocyanin + Oxidized ferredoxin + hn <=> Oxidized plastocyanin + Reduced ferredoxin (R09542, EC 1.97.1.12). Catalysed by photosystem I P700 chlorophyll a apoprotein A1: Tery_4669; photosystem I P700 chlorophyll a apoprotein A2: Tery_4668; photosystem I iron-sulfur center: Tery_0454.

## Other genes on the map
Tery_4666: photosystem antenna protein-like [K02704]
Tery_0513: photosystem II 44 kDa subunit reaction center protein [K02705]
Tery_2485: photosystem antenna protein-like [K02705]
Tery_2484: photosystem antenna protein-like [K02705]
Tery_2483: photosystem antenna protein-like [K02705]
Tery_3504: cytochrome b559, alpha subunit [K02707]
Tery_3505: cytochrome b559, beta subunit [K02708]
Tery_2868: photosystem II phosphoprotein PsbH [K02709]
Tery_3194: photosystem II protein PsbI [K02710]
Tery_3507: photosystem II protein PsbJ [K02711]
Tery_3892: photosystem II protein PsbK [K02712]
Tery_3506: photosystem II protein PsbL [K02713]
Tery_3917: photosystem II manganese-stabilizing protein PsbO [K02716]
Tery_0164: photosystem II oxygen evolving complex protein PsbP [K02717]
Tery_4665: photosystem II protein PsbT [K02718]
Tery_4796: photosystem II oxygen evolving complex protein PsbU [K02719]
Tery_2687: cytochrome c550 like protein [K02720]
Tery_2686: cytochrome c, class I [K02720]
Tery_4485: photosystem II protein PsbY [K02723]
Tery_1434: photosystem II protein PsbZ [K02724]
Tery_1740: photosystem II 11 kD protein [K08902]
Tery_2408: photosystem II protein PsbW, class I [K08903]
Tery_3791: photosystem I protein PsaD [K02692]
Tery_1014: photosystem I reaction centre subunit IV/PsaE [K02693]
Tery_1634: photosystem I reaction center protein PsaF, subunit III [K02694]
Tery_1205: photosystem I reaction centre, subunit VIII [K02696]
Tery_1633: photosystem I reaction centre, subunit IX / PsaJ [K02697]
Tery_4846: photosystem I psaG/psaK protein [K02698]
Tery_3921: photosystem I psaG/psaK protein [K02698]
Tery_1204: photosystem I reaction centre, subunit XI PsaL [K02699]
Tery_1798: cytochrome f [K02634]
Tery_1137: cytochrome b/b6-like [K02635]
Tery_1136: cytochrome b/b6-like [K02637]
Tery_2141: cytochrome b6/f complex, subunit 5 [K02640]
Tery_2563: plastocyanin [K02638]
Tery_4539: ferredoxin (2Fe-2S) [K02639]
Tery_0754: ferredoxin (2Fe-2S) [K02639]
Tery_0915: ferredoxin (2Fe-2S) [K02639]
Tery_0914: ferredoxin (2Fe-2S) [K02639]
Tery_0916: ferredoxin (2Fe-2S) [K02639]
Tery_4145: ferredoxin (2Fe-2S) [K02639]
Tery_3658: oxidoreductase FAD/NAD(P)-binding [K02641; EC 1.18.1.2]
Tery_4618: cytochrome c, class I [K08906]
Tery_2561: cytochrome c, class I [K08906]
Tery_3386: ATP synthase F1, epsilon subunit [K02114]
Tery_3385: ATP synthase F1, beta subunit [K02112; EC 7.1.2.2, 7.2.2.1]
Tery_2198: ATP synthase F1, gamma subunit [K02115]
Tery_2199: ATP synthase F1, alpha subunit [K02111; EC 7.1.2.2, 7.2.2.1]
Tery_2200: ATP synthase F1, delta subunit [K02113]
Tery_2201: ATP synthase F0, B subunit [K02109]
Tery_2202: H+-transporting two-sector ATPase, B/B' subunit [K02109]
Tery_2203: ATP synthase F0, C subunit [K02110]
Tery_2204: ATP synthase F0, A subunit [K02108]

Name of this pathway: Photosynthesis - Trichodesmium erythraeum
KEGG pathway ter00195
Class: Metabolism > Energy metabolism

## Modules complete in this genome
F-type ATPase, prokaryotes and chloroplasts (M00157)
Photosystem II (M00161)
Photosystem I (M00163)
